A KEGG organism pathway
Organism: Limimaricola variabilis (Prokaryotes > Bacteria > Alphaproteobacteria > Limimaricola)
Projected from a reference pathway through KEGG orthologs, so not all of it need apply to this organism.

Interactions and regulation (reference wiring, genes placed by orthology)
Key: -> activation, -| inhibition, => induced expression, =| repressed expression, --- binding, -+- dissociation, ..> indirect effect, -/- lost interaction, ... state change.
Orthophosphate is linked to T8T21_04220 [phoR] (relation type not given)
T8T21_04220 [phoR] -> phoB (phosphorylation)
Potassium cation is linked to T8T21_03780 [envZ] (relation type not given)
T8T21_03780 [envZ] -> T8T21_10695 [ompR] (phosphorylation)
L-Noradrenaline/L-Adrenaline -> T8T21_20580 [qseC]
T8T21_20580 [qseC] -> T8T21_20575 [qseB] (phosphorylation)
T8T21_20575 [qseB] => T8T21_01935 [fliC]; motA
T8T21_09290 [glnD] -> T8T21_10290 [glnB]/T8T21_05255 [glnB]
T8T21_10290 [glnB]/T8T21_05255 [glnB] -> T8T21_03565 [glnL]
T8T21_03565 [glnL] -> T8T21_03560 [glnG] (phosphorylation)
T8T21_03560 [glnG] => glnA/T8T21_08845 [glnA]/T8T21_08855 [glnA]
Nitrogen is linked to T8T21_03565 [glnL] and T8T21_03555 [ntrY] (relation type not given)
T8T21_03555 [ntrY] -> T8T21_03550 [ntrX] (phosphorylation)
Succinate/(S)-Malate/L-Aspartate is linked to T8T21_00600 [dctB]/T8T21_04730 [dctB] (relation type not given)
T8T21_00600 [dctB]/T8T21_04730 [dctB] -> T8T21_00605 [dctD] (phosphorylation)
L-Noradrenaline/L-Adrenaline is linked to T8T21_20580 [qseC] (relation type not given)
T8T21_13330 [chvG] -> T8T21_13335 [chvI]/T8T21_19570 [chvI] (phosphorylation)
T8T21_05055 [cckA] -> T8T21_04805 [chpT] (phosphorylation)
T8T21_04805 [chpT] -> T8T21_04570 [ctrA] (phosphorylation)
T8T21_08215 [pleD] is linked to 3',5'-Cyclic diGMP (relation type not given)
T8T21_11430 [regB] -> T8T21_11440 [regA] (phosphorylation)
T8T21_11440 [regA] => T8T21_11745 [CYC]/T8T21_13420 [CYC]/T8T21_17865 [CYC]; petA; T8T21_10605 [CYTB]; T8T21_10610 [CYC1]; ccoN; ccoO; T8T21_17525 [ccoQ]; ccoP; T8T21_06155 [cydA]; cydB

Genes
T8T21_04220: ATP-binding protein [K07636; EC 2.7.13.3]
phoB (T8T21_04190): phosphate regulon transcriptional regulator PhoB [K07657]
T8T21_10885: substrate-binding domain-containing protein [K02040]
T8T21_04215: substrate-binding domain-containing protein [K02040]
T8T21_03780: ATP-binding protein [K07638; EC 2.7.13.3]
T8T21_10695: response regulator [K07659]
T8T21_08035: Do family serine endopeptidase [K04771; EC 3.4.21.107]
T8T21_20580: sensor histidine kinase N-terminal domain-containing protein [K07645; EC 2.7.13.3]
T8T21_20575: response regulator transcription factor [K07666]
T8T21_01935: flagellin [K02406]
motA (T8T21_01835): flagellar motor stator protein MotA [K02556]
T8T21_13930: sensor histidine kinase N-terminal domain-containing protein [K07649; EC 2.7.13.3]
T8T21_13950: tripartite tricarboxylate transporter permease [K07793]
T8T21_17900: tripartite tricarboxylate transporter permease [K07793]
T8T21_19625: tripartite tricarboxylate transporter permease [K07793]
T8T21_13945: tripartite tricarboxylate transporter TctB family protein [K07794]
T8T21_13940: tripartite tricarboxylate transporter substrate-binding protein [K07795]
T8T21_04770: COX15/CtaA family protein [K02259; EC 1.17.99.9]
dnaA (T8T21_11165): chromosomal replication initiator protein DnaA [K02313]
T8T21_13330: sensor histidine kinase [K14980; EC 2.7.13.3]
T8T21_13335: response regulator transcription factor [K14981]
T8T21_19570: response regulator transcription factor [K14981]
T8T21_17950: CoA ester lyase [K01644; EC 4.1.3.34]
T8T21_18010: CoA ester lyase [K01644; EC 4.1.3.34]
T8T21_02555: CoA ester lyase [K01644; EC 4.1.3.34]
citF (T8T21_02655): citrate lyase subunit alpha [K01643; EC 2.8.3.10]
T8T21_18765: response regulator transcription factor [K07684]
T8T21_12530: autoinducer binding domain-containing protein [K07782]
T8T21_16525: autoinducer binding domain-containing protein [K07782]
T8T21_19225: autoinducer binding domain-containing protein [K07782]
T8T21_05275: LuxR C-terminal-related transcriptional regulator [K07782]
cpaB (T8T21_07105): Flp pilus assembly protein CpaB [K02279]
T8T21_07110: type II and III secretion system protein family protein [K02280]
T8T21_07120: AAA family ATPase [K02282]
T8T21_07125: CpaF family protein [K02283; EC 7.4.2.8]
T8T21_07130: type II secretion system F family protein [K12510]
T8T21_07135: type II secretion system F family protein [K12511]
T8T21_09290: [protein-PII] uridylyltransferase [K00990; EC 2.7.7.59]
T8T21_10290: P-II family nitrogen regulator [K04751]
T8T21_05255: P-II family nitrogen regulator [K04751]
T8T21_03565: ATP-binding protein [K07708; EC 2.7.13.3]
T8T21_03560: response regulator [K07712]
T8T21_08845: glutamine synthetase family protein [K01915; EC 6.3.1.2]
T8T21_08855: glutamine synthetase family protein [K01915; EC 6.3.1.2]
glnA (T8T21_05260): type I glutamate--ammonia ligase [K01915; EC 6.3.1.2]
T8T21_03555: PAS domain-containing sensor histidine kinase [K13598; EC 2.7.13.3]
T8T21_03550: sigma-54 dependent transcriptional regulator [K13599]
T8T21_12950: acetyl-CoA C-acetyltransferase [K00626; EC 2.3.1.9]
T8T21_19315: acetyl-CoA acetyltransferase [K00626; EC 2.3.1.9]
T8T21_00100: acetyl-CoA C-acetyltransferase [K00626; EC 2.3.1.9]
T8T21_01725: acetyl-CoA C-acyltransferase [K00626; EC 2.3.1.9]
T8T21_00600: ATP-binding protein [K10125; EC 2.7.13.3]
T8T21_04730: ATP-binding protein [K10125; EC 2.7.13.3]
T8T21_00605: sigma-54 dependent transcriptional regulator [K10126]
T8T21_08215: diguanylate cyclase [K02488; EC 2.7.7.65]
T8T21_05055: ATP-binding protein [K13587; EC 2.7.13.3]
T8T21_04805: histidine phosphotransferase family protein [K13588]
T8T21_04570: response regulator transcription factor [K13584]
T8T21_00610: DctP family TRAP transporter solute-binding subunit [K11688]
T8T21_00265: TRAP transporter substrate-binding protein [K11688]
T8T21_00615: TRAP transporter small permease [K11689]
T8T21_00275: TRAP transporter large permease [K11690]
T8T21_00620: TRAP transporter large permease [K11690]
T8T21_14890: TRAP transporter large permease [K11690]
T8T21_03265: glutaminase [K01425; EC 3.5.1.2]
T8T21_11430: ActS/PrrB/RegB family redox-sensitive histidine kinase [K15011; EC 2.7.13.3]
T8T21_11440: ActR/PrrA/RegA family redox response regulator transcription factor [K15012]
petA (T8T21_10600): ubiquinol-cytochrome c reductase iron-sulfur subunit [K00411; EC 7.1.1.8]
T8T21_10605: cytochrome b N-terminal domain-containing protein [K00412]
T8T21_10610: cytochrome c1 [K00413]
T8T21_11745: c-type cytochrome [K08738]
T8T21_13420: cytochrome c family protein [K08738]
T8T21_17865: c-type cytochrome [K08738]
ccoN (T8T21_17535): cytochrome-c oxidase, cbb3-type subunit I [K00404; EC 7.1.1.9]
ccoO (T8T21_17530): cytochrome-c oxidase, cbb3-type subunit II [K00405]
T8T21_17525: cbb3-type cytochrome c oxidase subunit 3 [K00407]
ccoP (T8T21_17520): cytochrome-c oxidase, cbb3-type subunit III [K00406]
T8T21_06155: cytochrome ubiquinol oxidase subunit I [K00425; EC 7.1.1.7]
cydB (T8T21_06150): cytochrome d ubiquinol oxidase subunit II [K00426; EC 7.1.1.7]
T8T21_06870: TolC family outer membrane protein [K12340]
T8T21_08085: polysaccharide biosynthesis/export family protein [K01991]
T8T21_16410: polysaccharide biosynthesis/export family protein [K01991]
T8T21_19355: polysaccharide biosynthesis/export family protein [K01991]
T8T21_04465: polysaccharide biosynthesis/export family protein [K01991]

Name of this pathway: Two-component system - Limimaricola variabilis
KEGG pathway lvr02020
Class: Environmental Information Processing > Signal transduction

Two-component signal transduction systems enable bacteria to sense, respond, and adapt to changes in their environment or in their intracellular state. Each two-component system consists of a sensor protein-histidine kinase (HK) and a response regulator (RR). In the prototypical two-component pathway, the sensor HK phosphorylates its own conserved His residue in response to a signal(s) in the environment. Subsequently, the phosphoryl group of HK is transferred onto a specific Asp residue on the RR. The activated RR can then effect changes in cellular physiology, often by regulating gene expression. Two-component pathways thus often enable cells to sense and respond to stimuli by inducing changes in transcription.
